TCA cycle in Conexibacter woesei DSM 14684
Subsystem of EMBL GEMs Conexibacter woesei DSM 14684, a genome-scale metabolic model of Conexibacter woesei DSM 14684. It holds 4 reactions and 5 genes.
The model file names no subsystems; reactions are grouped by the subsystem or pathway that their identifiers have in BiGG, VMH, KEGG or MetaCyc, so a group may be only a fragment of its pathway.

1. 2-oxoglutarate synthase (rev), EC 1.2.7.3
   2-Oxoglutarate + CoA + H+ + Oxidized ferredoxin -> CO2 + Succinyl-CoA + Reduced ferredoxin  (cytosol)

2. Pyruvate carboxylase, EC 6.4.1.1
   ATP + Bicarbonate + Pyruvate -> ADP + H+ + Oxaloacetate + Phosphate  (cytosol)
   Genes: WP_012933931.1 or WP_012934729.1 or (WP_012933055.1 and WP_012936994.1)

3. Pyruvate dehydrogenase (dihydrolipoamide dehydrogenase) reversible, EC 1.8.1.4
   NAD+ + Dihydrolipoamide -> H+ + NADH + Lipoamide  (cytosol)
   Genes: WP_012932254.1

4. Oxoglutarate dehydrogenase (lipoamide), EC 1.2.4.2
   2-Oxoglutarate + H+ + Lipoamide <-> CO2 + S Succinyldihydrolipoamide  (cytosol)